Organism: Olea europaea
Source: MapMan bin assignment (PLAZA 5.0)

Genes assigned to this bin (4):
Oeu016985.3, Oeu023725.1, Oeu023853.1, Oeu056541.1

MapMan bin: Cell wall organisation > hemicellulose > heteromannan > biosynthesis > mannan synthase activities > mannan synthase (CSLA)
Identifier: 21.2.3.1.1.1
Parent bin: Cell wall organisation > hemicellulose > heteromannan > biosynthesis > mannan synthase activities
